Organism: Nematostella vectensis. Proteins placed by automatic annotation (unreviewed entries).

Other members. Genes: NEMVEDRAFT_v1g239052 (A7RL49)

Pathway: menaquinone biosynthesis (quinol/quinone metabolism) in Nematostella vectensis.
